Xylan Metabolism in Streptomyces thermolilacinus SPC6
Subsystem of EMBL GEMs Streptomyces thermolilacinus SPC6, a genome-scale metabolic model of Streptomyces thermolilacinus SPC6. It holds 6 reactions and 3 genes.
The model file names no subsystems; reactions are grouped by the subsystem or pathway that their identifiers have in BiGG, VMH, KEGG or MetaCyc, so a group may be only a fragment of its pathway.

1. Alpha-glucuronidase, de-branching xylan
   H2O + Xylan (4 backbone units, 1 glcur side chain) <-> D-Glucuronate + Xylotetraose  (cytosol)

2. Exo-xylosidase
   3 H2O + Xylotetraose <-> 4 D-Xylose  (cytosol)
   Genes: WP_023588865.1 or WP_079147846.1

3. Exo-xylosidase
   2 H2O + Xylotriose <-> 3 D-Xylose  (cytosol)
   Genes: WP_023588865.1 or WP_079147846.1

4. Exo-xylosidase
   H2O + Xylobiose <-> 2 D-Xylose  (cytosol)
   Genes: WP_023588865.1 or WP_079147846.1

5. Xylanase (endo-acting) (extracellular)
   H2O + Xylan (12 backbone units, 3 glcur side chain) -> Xylan (4 backbone units, 1 glcur side chain) + Xylan (8 backbone units, 2 glcur side chain)  (extracellular space)
   Genes: WP_023589951.1

6. Xylanase (endo-acting) (extracellular)
   H2O + Xylan (8 backbone units, 2 glcur side chain) -> 2 Xylan (4 backbone units, 1 glcur side chain)  (extracellular space)
   Genes: WP_023589951.1